Gluconeogenesis in Streptomyces mexicanus

Class: Carbohydrate biosynthesis. Proteins placed by automatic annotation (unreviewed entries).

Member: phosphoenolpyruvate carboxykinase (GTP) (EC 4.1.1.32). Genes: pckG (H1R13_26090, A0A7X1I3Y6)
  oxaloacetate + GTP = phosphoenolpyruvate + GDP + CO2 [RHEA:10388]
Member: fructose-bisphosphatase (EC 3.1.3.11). Genes: glpX (H1R13_25780, A0A7X1I3U7)
  beta-D-fructose 1,6-bisphosphate + H2O = beta-D-fructose 6-phosphate + phosphate [RHEA:11064]
Member: glucose-6-phosphate isomerase (EC 5.3.1.9). Genes: pgi (H1R13_10470, A0A7X1HYA1)
  alpha-D-glucose 6-phosphate = beta-D-fructose 6-phosphate [RHEA:11816]
Member: triose-phosphate isomerase (EC 5.3.1.1). Genes: tpiA (H1R13_15995, A0A7X1LRA9)
  D-glyceraldehyde 3-phosphate = dihydroxyacetone phosphate [RHEA:18585]
